DNA replication in Streptomyces aurantiacus JA 4570

Class: Genetic information processing. Proteins placed by automatic annotation (unreviewed entries).

Member: ribonucleoside-diphosphate reductase (EC 1.17.4.1). Genes: STRAU_5940 (S3ZBB0), STRAU_5941 (S4AHT1)
  a 2'-deoxyribonucleoside 5'-diphosphate + [thioredoxin]-disulfide + H2O = a ribonucleoside 5'-diphosphate + [thioredoxin]-dithiol [RHEA:23252]
